Organism: Cognatundibacterium oligocarboniphilum. Proteins placed by automatic annotation (unreviewed entries).

Sub-pathway: N(2)-acetyl-L-ornithine from L-glutamate
Step 1 of 4: amino-acid N-acetyltransferase (EC 2.3.1.1). Genes: argA (HV832_03160, A0A850Q962)
  L-glutamate + acetyl-CoA = N-acetyl-L-glutamate + CoA + H(+) [RHEA:24292]
Step 1 of 4: amino-acid N-acetyltransferase (EC 2.3.1.1); glutamate N-acetyltransferase (EC 2.3.1.35). Genes: argJ (HV832_07090, A0A850QMI4)
  L-glutamate + acetyl-CoA = N-acetyl-L-glutamate + CoA + H(+) [RHEA:24292]
  N(2)-acetyl-L-ornithine + L-glutamate = N-acetyl-L-glutamate + L-ornithine [RHEA:15349]
Step 2 of 4: acetylglutamate kinase (EC 2.7.2.8). Genes: argB (HV832_01200, A0A850QCB6)
  N-acetyl-L-glutamate + ATP = N-acetyl-L-glutamyl 5-phosphate + ADP [RHEA:14629]
Step 3 of 4: N-acetyl-gamma-glutamyl-phosphate reductase (EC 1.2.1.38). Genes: argC (HV832_06590, A0A850QJ45)
  N-acetyl-L-glutamate 5-semialdehyde + phosphate + NADP(+) = N-acetyl-L-glutamyl 5-phosphate + NADPH + H(+) [RHEA:21588]
Step 4 of 4: acetylornithine transaminase (EC 2.6.1.11). Genes: argD (HV832_14695, A0A850QSR6)
  N(2)-acetyl-L-ornithine + 2-oxoglutarate = N-acetyl-L-glutamate 5-semialdehyde + L-glutamate [RHEA:18049]

Sub-pathway: carbamoyl phosphate from bicarbonate
Step 1 of 1: carbamoyl-phosphate synthase (glutamine-hydrolyzing) (EC 6.3.5.5). Genes: carA (HV832_09560, A0A850QFJ2)
  hydrogencarbonate + L-glutamine + 2 ATP + H2O = carbamoyl phosphate + L-glutamate + 2 ADP + phosphate + 2 H(+) [RHEA:18633]
  L-glutamine + H2O = L-glutamate + NH4(+) [RHEA:15889]
Step 1 of 1: carbamoyl-phosphate synthase (glutamine-hydrolyzing) (EC 6.3.5.5); carbamoyl-phosphate synthase (ammonia) (EC 6.3.4.16). Genes: carB (HV832_09565, A0A850QFW1)
  hydrogencarbonate + L-glutamine + 2 ATP + H2O = carbamoyl phosphate + L-glutamate + 2 ADP + phosphate + 2 H(+) [RHEA:18633]
  hydrogencarbonate + NH4(+) + 2 ATP = carbamoyl phosphate + 2 ADP + phosphate + 2 H(+) [RHEA:18029]

Sub-pathway: L-arginine from L-ornithine and carbamoyl phosphate
Step 1 of 3: ornithine carbamoyltransferase (EC 2.1.3.3). Genes: argF (HV832_04940, A0A850QA17)
  carbamoyl phosphate + L-ornithine = L-citrulline + phosphate + H(+) [RHEA:19513]
Step 2 of 3: argininosuccinate synthase (EC 6.3.4.5). Genes: argG (HV832_04950, A0A850QL99)
  L-citrulline + L-aspartate + ATP = 2-(N(omega)-L-arginino)succinate + AMP + diphosphate + H(+) [RHEA:10932]
Step 3 of 3: argininosuccinate lyase (EC 4.3.2.1). Genes: argH (HV832_03040, A0A850QBU0)
  2-(N(omega)-L-arginino)succinate = fumarate + L-arginine [RHEA:24020]

Pathway: L-arginine biosynthesis (amino-acid biosynthesis) in Cognatundibacterium oligocarboniphilum.
